Type II secretion/Type IV pili in Flaviramulus BrNp1-15

Genome GCF_022259695.1 (Bacteroidota); 5 of 27 orthologous groups present.

- GspD, Type II/type III secretion systems/type IV pilus secretin GspD/PulD/PilQ/YscC/InvG/EscC/HrcC,GspD/ SctC family (COG1450): MBM09_RS08280 (WP_238673234.1, 736 aa)
- GspE, Type II secretion system/type IV pilus assembly ATPase GspE/PulE/PilB (COG2804): MBM09_RS08285 (WP_238673235.1, 468 aa)
- GspF, Type II secretion system/type IV pilus membrane platform protein GspF/PulF/PilC (COG1459): MBM09_RS08375 (WP_238673253.1, 377 aa)
- PilF, Type IV pilus assembly pilotin PilF, contains TPR repeats (COG3063): MBM09_RS01120 (WP_238675010.1, 281 aa), MBM09_RS09615 (WP_238673504.1, 629 aa), MBM09_RS11775 (WP_238673926.1, 206 aa)
- PilJ, PilJ domain of type IV pilus chemoreceptor PilJ (COG6004): MBM09_RS05300 (WP_238675804.1, 603 aa)
Not found in this genome: EpsS (COG6003), FimT (COG4970), GspC (COG3031), GspL (COG4972), GspM (COG3166), GspN (COG6001), GspO (COG1989), GspO (COG2165), GspS (COG6002), ComE (COG4796), PulJ (COG4795), PilO (COG3167), FimV (COG3170), PilA (COG4969), PilE (COG4968), PilT (COG2805), PilV (COG4967), PilW (COG4966), PilX (COG4726), PilY1 (COG3419), PilX2 (COG6006), PilY2 (COG6005)
